Organism: Pseudarthrobacter siccitolerans. Proteins placed by automatic annotation (unreviewed entries).

Sub-pathway: phenylpyruvate from prephenate
Step 1 of 1: prephenate dehydratase (EC 4.2.1.51). Genes: pheA (ARTSIC4J27_134, A0A024GXK1), pheA (ARTSIC4J27_3954, A0A024H7Z2)
  prephenate + H(+) = 3-phenylpyruvate + CO2 + H2O [RHEA:21648]

Pathway: L-phenylalanine biosynthesis (amino-acid biosynthesis) in Pseudarthrobacter siccitolerans.
